DNA replication in Antarcticibacterium arcticum

Class: Genetic information processing. Proteins placed by automatic annotation (unreviewed entries).

Member: ribonucleoside-diphosphate reductase (EC 1.17.4.1). Genes: FK178_13235 (A0A5B8YP21)
  a 2'-deoxyribonucleoside 5'-diphosphate + [thioredoxin]-disulfide + H2O = a ribonucleoside 5'-diphosphate + [thioredoxin]-dithiol [RHEA:23252]
Other members. Genes: FK178_13240 (A0A5B8YMW8)
